Pathway: Linoleic acid metabolism - Colletotrichum higginsianum
KEGG pathway chig00591
Organism: Colletotrichum higginsianum (Eukaryotes > Fungi > Ascomycetes > Sordariomycetes)
Genes are placed on KEGG's reference pathway by orthology. The organism may not use every step.
Class: Metabolism > Lipid metabolism

Reactions
- Phosphatidylcholine => Linoleate. Phosphatidylcholine + H2O <=> 1-Acyl-sn-glycero-3-phosphocholine + Linoleate (R07064, EC 3.1.1.4). Catalysed by TAG lipase / steryl ester hydrolase / phospholipase A2 / LPA acyltransferase: CH63R_06336; cytosolic phospholipase A2: CH63R_13709.
- Linoleate => 8(R)-HPODE. Linoleate + Oxygen <=> 8(R)-HPODE (R07061, EC 1.13.11.60). Catalysed by linoleate 8R-lipoxygenase / 9,12-octadecadienoate 8-hydroperoxide 8R-isomerase: CH63R_03596.
- 8(R)-HPODE <=> 5S,8R-DiHODE (R09905, EC 5.4.4.5). Catalysed by linoleate 8R-lipoxygenase / 9,12-octadecadienoate 8-hydroperoxide 8R-isomerase: CH63R_03596.
- Linoleate => (8E,10R,12Z)-10-Hydroperoxy-8,12-octadecadienoate. Linoleate + Oxygen <=> (8E,10R,12Z)-10-Hydroperoxy-8,12-octadecadienoate (R09811, EC 1.13.11.62). Catalysed by linoleate 10R-lipoxygenase: CH63R_09711.

Compounds on the reference map, across all species
Phosphatidylcholine; Arachidonate; Linoleate; Dihomo-gamma-linolenate; Rumenic acid; (9Z,11E)-(13S)-13-Hydroperoxyoctadeca-9,11-dienoic acid; (6Z,9Z,12Z)-Octadecatrienoic acid; Crepenynate; (9Z,12Z)-(11S)-11-Hydroperoxyoctadeca-9,12-dienoic acid; (7S,8S)-DiHODE; 13(S)-HODE; 13-OxoODE; 9-OxoODE; 9(S)-HODE; 9(10)-EpOME; 12(13)-EpOME; 9(S)-HPODE; 9,10-DHOME; 12,13-DHOME; 8(R)-HPODE; 12,13-Epoxy-9-hydroxy-10-octadecenoate; 9,12,13-TriHOME; 9,10-Epoxy-13-hydroxy-11-octadecenoate; 9,10,13-TriHOME; 9,10-12,13-Diepoxyoctadecanoate; 9,10-Dihydroxy-12,13-epoxyoctadecanoate; (8E,10R,12Z)-10-Hydroperoxy-8,12-octadecadienoate; 5S,8R-DiHODE; (9Z,11E)-12-[(1E)-Hex-1-en-1-yloxy]dodeca-9,11-dienoic acid

Related pathways
- Arachidonic acid metabolism
